Pyrimidine biosynthesis in Thermoanaerobacterium thermosaccharolyticum M0795

Genome GCF_000328545.1 (Clostridia); 9 of 10 orthologous groups present.

- PyrB, Asparta (COG0540; Hte carbamoyltransferase, catalytic subunit): THETHE_RS07335 (WP_015311710.1, 310 aa)
- AllB, Dihydroorotase (COG0044; EC 3.5.2.3): THETHE_RS07330 (WP_015311709.1, 431 aa)
  (S)-dihydroorotate + H2O = N-carbamoyl-L-aspartate + H(+)
- PyrD, Dihydroorotate dehydrogenase (COG0167; EC 1.3.5.2): THETHE_RS07315 (WP_015311706.1, 301 aa)
  (S)-dihydroorotate + a quinone = orotate + a quinol
- PyrE, Orotate phosphoribosyltransferase (COG0461; EC 2.4.2.10): THETHE_RS07310 (WP_015311705.1, 191 aa)
  orotidine 5'-phosphate + diphosphate = orotate + 5-phospho-alpha-D-ribose 1-diphosphate
- PyrF, Orotidine-5'-phosphate decarboxylase (COG0284; EC 4.1.1.23): THETHE_RS07325 (WP_015311708.1, 306 aa)
  orotidine 5'-phosphate + H(+) = UMP + CO2
- Adk, Adenylate kinase (COG0563; EC 2.7.4.3): THETHE_RS01975 (WP_015310897.1, 216 aa)
  AMP + ATP = 2 ADP
- PyrH, Uridylate kinase (COG0528; EC 2.7.4.22): THETHE_RS06725 (WP_013297904.1, 236 aa)
  UMP + ATP = UDP + ADP
- Ndk, Nucleoside diphosphate kinase (COG0105; EC 2.7.4.6): THETHE_RS04745 (WP_013297519.1, 138 aa)
  (1) a ribonucleoside 5'-diphosphate + ATP = a ribonucleoside 5'-triphosphate + ADP. (2) a 2'-deoxyribonucleoside 5'-diphosphate + ATP = a 2'-deoxyribonucleoside 5'-triphosphate + ADP
- PyrG, CTP synthase (UTP-ammonia lyase) (COG0504; EC 6.3.4.2): THETHE_RS12775 (WP_015312621.1, 532 aa)
  UTP + L-glutamine + ATP + H2O = CTP + L-glutamate + ADP + phosphate + 2 H(+)
Not found in this genome: PyrC (COG0418)
